76258.3 (emmamglass/ProbioticsAndWomensHealth): Ascorbate and aldarate metabolism
Organism: Vibrio rumoiensis
3 reactions and 8 genes.
The model file names no subsystems; reactions are grouped by the subsystem or pathway that their identifiers have in BiGG, VMH, KEGG or MetaCyc, so a group may be only a fragment of its pathway.
Identifiers like kmi:VW41_11040 are KEGG genes, often of other species, which seem to stand in for this genome's matching genes.

1. rxn07486 (rxn07486_c), EC 2.7.1.69
   L-Ascorbate + Protein N-pros-phosphohistidine <=> L-Ascorbate 6-phosphate + Protein histidine  (cytosol)
   Genes: kmi:VW41_11040 or kmi:VW41_11045 or txy:Thexy_2137 or bcir:C2I06_15950 or ppy:PPE_03460

2. D-Glucuronolactone:NAD+ oxidoreductase (rxn02122_c), EC 1.2.1.3
   Glucurone + 2 H2O + NAD <=> D-Glucarate + NADH + 3 H+  (cytosol)
   Genes: sld:T261_0279 or bxe:Bxe_A0172

3. L-Gulono-1,4-lactone lactonohydrolase (rxn32924_c), EC 3.1.1.17, 3.1.1.25
   L-Gulonolactone + H2O <=> Gulonate + H+  (cytosol)
   Genes: psl:Psta_4204